superpathway of isoleucine and valine biosynthesis

Organism: Malus domestica
Source: MdomesticaCyc enzyme list, placed on PMN pathways by enzyme name (computationally predicted pathway/genome database)

Steps:
[L-valine biosynthesis]
1. H+ + 2 pyruvate => (S)-2-acetolactate + CO2 (EC 2.2.1.6; ACETOLACTSYN-RXN)
   enzyme: acetolactate synthase, encoded by MD02G1002700, MD06G1028700, MD10G1013700, MD10G1275300, MD15G1145900, MD00G1009000
2. (S)-2-acetolactate + NADPH + H+ => (2R)-2,3-dihydroxy-3-methylbutanoate + NADP+ (EC 1.1.1.86; ACETOLACTREDUCTOISOM-RXN)
   enzyme: (2R)-2,3-dihydroxy-3-methylbutanoate:NADP+ oxidoreductase (isomerizing), encoded by MD09G1239300, MD17G1231900, MD17G1232500
3. (2R)-2,3-dihydroxy-3-methylbutanoate => 3-methyl-2-oxobutanoate + H2O (EC 4.2.1.9; DIHYDROXYISOVALDEHYDRAT-RXN)
   enzyme: 2,3-dihydroxy-isovalerate dehydratase, encoded by MD04G1003600
4. L-glutamate + 3-methyl-2-oxobutanoate <=> L-valine + 2-oxoglutarate (EC 2.6.1.42; BRANCHED-CHAINAMINOTRANSFERVAL-RXN)
   no enzyme is linked to this step in the database
[L-isoleucine biosynthesis I (from threonine)]
5. L-threonine => (Z)-2-aminobutenoate + H2O (RXN-15122)
   enzyme: threonine deaminase, encoded by MD10G1105200, MD11G1153900, MD12G1101800, MD14G1095900
6. (Z)-2-aminobutenoate => 2-iminobutanoate (RXN-15121; spontaneous)
7. 2-iminobutanoate + H2O => 2-oxobutanoate + ammonium (EC 3.5.99.10; RXN-15123; spontaneous)
   follows step 5
8. H+ + pyruvate + 2-oxobutanoate => (S)-2-aceto-2-hydroxybutanoate + CO2 (EC 2.2.1.6; ACETOOHBUTSYN-RXN)
   no enzyme is linked to this step in the database
   follows step 5
9. H+ + (S)-2-aceto-2-hydroxybutanoate + NADPH => (R)-2,3-dihydroxy-3-methylpentanoate + NADP+ (EC 1.1.1.86; ACETOOHBUTREDUCTOISOM-RXN)
   no enzyme is linked to this step in the database
10. (R)-2,3-dihydroxy-3-methylpentanoate => (3S)-3-methyl-2-oxopentanoate + H2O (EC 4.2.1.9; DIHYDROXYMETVALDEHYDRAT-RXN)
   no enzyme is linked to this step in the database
11. L-glutamate + (3S)-3-methyl-2-oxopentanoate => L-isoleucine + 2-oxoglutarate (EC 2.6.1.42; BRANCHED-CHAINAMINOTRANSFERILEU-RXN)
   no enzyme is linked to this step in the database

Genes (14): MD02G1002700, MD06G1028700, MD10G1013700, MD10G1275300, MD15G1145900, MD00G1009000, MD09G1239300, MD17G1231900, MD17G1232500, MD04G1003600, MD10G1105200, MD11G1153900, MD12G1101800, MD14G1095900

Identifier: ILE-VAL-PWY
Pathway class: Amino acid families
Sub-pathways: L-isoleucine biosynthesis I (from threonine); L-valine biosynthesis
Evidence in the reference record: computational
